Nitrogen metabolism in Alicyclobacillus ferrooxydans TC 34
Subsystem of EMBL GEMs Alicyclobacillus ferrooxydans TC 34, a genome-scale metabolic model of Alicyclobacillus ferrooxydans TC 34. It holds 7 reactions and 3 genes.
The model file names no subsystems; reactions are grouped by the subsystem or pathway that their identifiers have in BiGG, VMH, KEGG or MetaCyc, so a group may be only a fragment of its pathway.

- Allantoin + H2O -> Allantoate + H+ in the cytosol. Allantoinase (EC 3.5.2.5), no gene assigned.
- Menaquinol 8 [cytosol] + Nitrate [periplasm] -> Menaquinone 8 [cytosol] + H2O [periplasm] + Nitrite [periplasm]. Nitrate reductase (Menaquinol-8) (periplasm) (EC 1.7.99.4), no gene assigned.
- 3 Ubiquinol-8 [cytosol] + 2 H+ [periplasm] + Nitrite [periplasm] -> 3 Ubiquinone-8 [cytosol] + 2 H2O [periplasm] + Ammonium [periplasm]. Nitrite Reductase (Ubiquinole-8, periplasm), no gene assigned.
- 3 Menaquinol 8 [cytosol] + 2 H+ [periplasm] + Nitrite [periplasm] -> 3 Menaquinone 8 [cytosol] + 2 H2O [periplasm] + Ammonium [periplasm]. Nitrite Reductase (Menaquinole-8, periplasm), no gene assigned.
- NADH + 2 Nitric oxide + 2 O2 -> H+ + NAD+ + 2 Nitrate in the cytosol. Nitric oxide dioxygenase (EC 1.14.12.17), encoded by WP_054967894.1 or WP_054971221.1.
- NADPH + 2 Nitric oxide + 2 O2 -> H+ + NADP+ + 2 Nitrate in the cytosol. Nitric oxide dioxygenase (EC 1.14.12.17), encoded by WP_054967894.1 or WP_054971221.1.
- 2 H+ + H2O + (-)-Ureidoglycolate -> CO2 + Glyoxylate + 2 Ammonium in the cytosol. Ureidoglycolate hydrolase (EC 3.5.3.19), encoded by WP_054968496.1.